One carbon pool by folate in unclassified Ruminococcaceae (metagenomic species pangenome msp_0400)
Subsystem of Gut microbiome atlas model msp_0400, a genome-scale metabolic model of unclassified Ruminococcaceae (metagenomic species pangenome msp_0400). It holds 16 reactions.
The model file names no subsystems; reactions are grouped by the subsystem or pathway that their identifiers have in BiGG, VMH, KEGG or MetaCyc, so a group may be only a fragment of its pathway.

1. 5,6,7,8-Tetrahydrofolate:NAD+ oxidoreductase, EC 1.5.1.3
   NADH + H+ + Dihydrofolate → NAD + Tetrahydrofolate  (cytosol)

2. Formate:tetrahydrofolate ligase (ADP-forming), EC 3.5.4.9, 6.3.4.3
   ATP + Formate + Tetrahydrofolate → ADP + Phosphate + 10-Formyltetrahydrofolate  (cytosol)

3. 5,10-Methenyltetrahydrofolate 5-hydrolase(decyclizing), EC 3.5.4.9, 6.3.4.3
   H2O + 5-10-Methenyltetrahydrofolate ⇌ H+ + 10-Formyltetrahydrofolate  (cytosol)

4. 10-Formyltetrahydrofolate:L-methionyl-tRNA N-formyltransferase, EC 2.1.2.9
   10-Formyltetrahydrofolate + L-Methionyl-tRNA → H+ + Tetrahydrofolate + N-Formylmethionyl-tRNA  (cytosol)

5. dihydrofolate reductase, EC 1.5.1.3
   2 NADP + Tetrahydrofolate → 2 NADPH + 2 H+ + Folate  (cytosol)

6. 5,6,7,8-Tetrahydrofolate:NAD+ oxidoreductase, EC 1.5.1.3
   2 NAD + Tetrahydrofolate ⇌ 2 NADH + 2 H+ + Folate  (cytosol)

7. 5,6,7,8-Tetrahydrofolate:NADP+ oxidoreductase, EC 1.5.1.3
   NADPH + H+ + Dihydrofolate → NADP + Tetrahydrofolate  (cytosol)

8. 5,10-methylenetetrahydrofolate:NADP+ oxidoreductase, EC 1.5.1.5
   NADP + 5-10-Methylenetetrahydrofolate ⇌ NADPH + 5-10-Methenyltetrahydrofolate  (cytosol)

9. rxn03005, EC 2.1.2.2
   H2O + 5-10-Methenyltetrahydrofolate + GAR → 2 H+ + Tetrahydrofolate + N-Formyl-GAR  (cytosol)

10. 5-methyltetrahydrofolate:NADP+ oxidoreductase, EC 1.5.1.20, 1.7.99.5
   NADPH + H+ + 5-10-Methylenetetrahydrofolate → NADP + 5-Methyltetrahydrofolate  (cytosol)

11. Dihydrofolate:NAD+ oxidoreductase, EC 1.5.1.3
   NAD + Dihydrofolate → NADH + H+ + Folate  (cytosol)

12. Dihydrofolate:NADP+ oxidoreductase, EC 1.5.1.3
   NADP + Dihydrofolate → NADPH + H+ + Folate  (cytosol)

13. 5-Formyltetrahydrofolate cyclo-ligase (ADP-forming), EC 6.3.3.2
   ATP + 5-Formyltetrahydrofolate → ADP + Phosphate + 5-10-Methenyltetrahydrofolate  (cytosol)

14. 5-Formiminotetrahydrofolate ammonia-lyase (cyclizing), EC 4.3.1.4
   2 H+ + 5-Formiminotetrahydrofolate → NH3 + 5-10-Methenyltetrahydrofolate  (cytosol)

15. 5-Formyltetrahydrofolate:L-glutamate N-formiminotransferase, EC 2.1.2.5
   L-Glutamate + 5-Formyltetrahydrofolate → H+ + Tetrahydrofolate + N-Formyl-L-glutamate  (cytosol)

16. 5-methyltetrahydrofolate:NAD+ oxidoreductase, EC 1.5.1.20
   NADH + H+ + 5-10-Methylenetetrahydrofolate → NAD + 5-Methyltetrahydrofolate  (cytosol)